Organism: Raphanus raphanistrum
Source: PlantRegMap
Method: promoter scan with the factor's binding motif, no further support

Genes with the motif in their promoter (948):
RrC10014_p1 RrC10019_p1 RrC1001_p1 RrC10047_p1 RrC1008_p5 RrC10096_p3 RrC1011_p7 RrC10126_p1 RrC10142_p1 RrC10142_p2 RrC1015_p1 RrC1015_p3 RrC10176_p1 RrC10187_p2 RrC1020_p2 RrC1023_p4 RrC1023_p5 RrC10244_p1 RrC10279_p1 RrC102_p12 RrC1034_p9 RrC10480_p1 RrC1049_p2 RrC10538_p1 RrC1056_p5
RrC1063_p2 RrC10657_p1 RrC1067_p10 RrC106_p1 RrC106_p10 RrC1071_p4 RrC10728_p1 RrC10746_p3 RrC10755_p1 RrC10761_p2 RrC1078_p7 RrC1082_p2 RrC10834_p1 RrC1084_p3 RrC1084_p4 RrC10881_p1 RrC1089_p3 RrC1089_p4 RrC10922_p1 RrC10936_p1 RrC10937_p1 RrC10943_p1 RrC1096_p4 RrC10987_p1 RrC10989_p1
RrC10_p4 RrC10_p7 RrC11023_p2 RrC11024_p2 RrC11039_p2 RrC1105_p3 RrC1107_p2 RrC11089_p1 RrC1110_p3 RrC1112_p4 RrC1112_p6 RrC11141_p2 RrC11146_p2 RrC11153_p1 RrC11155_p1 RrC1117_p3 RrC11216_p2 RrC11223_p1 RrC11231_p1 RrC112_p5 RrC1130_p3 RrC1133_p2 RrC11363_p1 RrC11413_p1 RrC1141_p2
RrC11430_p1 RrC1143_p4 RrC11456_p1 RrC1146_p1 RrC1146_p2 RrC11490_p1 RrC11577_p1 RrC11600_p2 RrC11668_p2 RrC11683_p1 RrC11751_p1 RrC1177_p3 RrC11795_p1 RrC1183_p3 RrC11899_p1 RrC1191_p2 RrC11947_p2 RrC1198_p3 RrC1198_p4 RrC1200_p3 RrC1200_p4 RrC12045_p1 RrC120_p7 RrC1212_p2 RrC1221_p2
RrC12223_p1 RrC12232_p1 RrC1225_p8 RrC1227_p4 RrC1231_p4 RrC12367_p1 RrC12402_p1 RrC12402_p2 RrC1243_p4 RrC1249_p3 RrC12527_p1 RrC12579_p1 RrC12580_p1 RrC1260_p4 RrC12665_p1 RrC1267_p8 RrC1270_p4 RrC1277_p1 RrC12789_p1 RrC127_p1 RrC12859_p1 RrC12879_p1 RrC1293_p2 RrC1293_p4 RrC12979_p2
RrC1298_p3 RrC13017_p2 RrC13154_p2 RrC1317_p1 RrC1318_p3 RrC13234_p2 RrC1328_p4 RrC13308_p1 RrC1332_p3 RrC1333_p3 RrC13420_p1 RrC1345_p5 RrC13484_p1 RrC13509_p3 RrC13543_p2 RrC13566_p1 RrC13608_p1 RrC1360_p2 RrC13746_p1 RrC1375_p3 RrC1377_p5 RrC13907_p2 RrC1396_p1 RrC13990_p1 RrC14021_p1
RrC1403_p1 RrC14051_p1 RrC14081_p1 RrC14130_p1 RrC14152_p1 RrC14168_p2 RrC14224_p3 RrC14238_p1 RrC1433_p6 RrC1436_p3 RrC1436_p5 RrC14406_p1 RrC14434_p1 RrC14459_p1 RrC14465_p1 RrC1454_p5 RrC1454_p6 RrC14617_p1 RrC1464_p4 RrC14668_p1 RrC1470_p1 RrC1472_p2 RrC1473_p5 RrC14749_p1 RrC14836_p1
RrC1484_p1 RrC14909_p1 RrC14938_p1 RrC14974_p1 RrC14_p11 RrC14_p14 RrC14_p7 RrC14_p8 RrC15014_p1 RrC15039_p1 RrC15084_p1 RrC15128_p1 RrC1512_p3 RrC1520_p4 RrC15232_p1 RrC15252_p1 RrC1526_p3 RrC1528_p3 RrC15328_p1 RrC15402_p2 RrC15470_p1 RrC1551_p4 RrC1552_p5 RrC1553_p6 RrC155_p2
RrC156_p8 RrC15743_p2 RrC15796_p1 RrC157_p6 RrC15818_p1 RrC1588_p6 RrC15977_p1 RrC1603_p2 RrC160_p1 RrC16192_p1 RrC16258_p1 RrC1627_p4 RrC162_p8 RrC1630_p2 RrC16356_p1 RrC16488_p1 RrC16519_p1 RrC16587_p1 RrC1658_p1 RrC165_p8 RrC166_p7 RrC16738_p1 RrC16769_p1 RrC1681_p2 RrC1690_p4
RrC16924_p1 RrC16929_p2 RrC1695_p1 RrC16979_p1 RrC16_p12 RrC1705_p3 RrC17177_p1 RrC1727_p1 RrC17325_p1 RrC1733_p1 RrC173_p10 RrC17432_p1 RrC1743_p3 RrC17440_p1 RrC17456_p2 RrC1746_p4 RrC17472_p3 RrC1758_p2 RrC17714_p1 RrC1772_p5 RrC17749_p2 RrC17762_p1 RrC1777_p2 RrC1783_p3 RrC1784_p2
RrC178_p6 RrC18008_p1 RrC1800_p4 RrC18057_p1 RrC18184_p1 RrC1826_p2 RrC18331_p1 RrC18355_p2 RrC18375_p1 RrC18382_p1 RrC18404_p1 RrC1841_p1 RrC18429_p1 RrC18462_p1 RrC18583_p1 RrC1859_p6 RrC1874_p2 RrC1874_p3 RrC18_p10 RrC18_p11 RrC19095_p1 RrC190_p5 RrC19130_p1 RrC1913_p3 RrC1915_p5
RrC1919_p4 RrC1924_p1 RrC1935_p4 RrC19427_p1 RrC1943_p1 RrC1947_p2 RrC19481_p1 RrC19499_p1 RrC19535_p1 RrC1956_p1 RrC1957_p3 RrC19612_p1 RrC1965_p2 RrC1968_p5 RrC196_p1 RrC1976_p2 RrC197_p1 RrC1981_p5 RrC19903_p1 RrC19971_p1 RrC20015_p1 RrC200_p7 RrC20119_p1 RrC20157_p1 RrC20161_p1
RrC2018_p4 RrC20325_p1 RrC2039_p2 RrC20409_p1 RrC2044_p2 RrC20517_p1 RrC205_p9 RrC206_p11 RrC206_p6 RrC20702_p1 RrC2090_p4 RrC2094_p2 RrC20_p8 RrC21131_p1 RrC21148_p1 RrC2119_p2 RrC21224_p1 RrC21265_p1 RrC21279_p1 RrC2137_p4 RrC21465_p1 RrC21553_p1 RrC21565_p1 RrC2157_p2 RrC21688_p1
RrC2172_p3 RrC21730_p1 RrC217_p8 RrC2186_p3 RrC2193_p3 RrC2194_p2 RrC219_p1 RrC2209_p1 RrC2209_p4 RrC22160_p1 RrC22186_p1 RrC22192_p1 RrC222_p5 RrC22305_p1 RrC22524_p1 RrC22568_p1 RrC2261_p1 RrC22627_p1 RrC22675_p2 RrC22803_p1 RrC22873_p1 RrC2292_p5 RrC22989_p1 RrC23069_p1 RrC2306_p2
RrC231_p10 RrC2321_p3 RrC23296_p1 RrC23401_p1 RrC2354_p1 RrC23587_p1 RrC2358_p3 RrC235_p9 RrC23610_p1 RrC2364_p1 RrC2366_p3 RrC2397_p3 RrC2397_p5 RrC23_p16 RrC24029_p1 RrC24232_p2 RrC24405_p1 RrC2445_p6 RrC2449_p2 RrC2461_p3 RrC2465_p2 RrC2471_p5 RrC2471_p6 RrC248_p1 RrC2498_p2
RrC249_p8 RrC25081_p1 RrC25083_p1 RrC25182_p1 RrC2519_p1 RrC2521_p1 RrC25298_p1 RrC252_p5 RrC25326_p2 RrC2532_p4 RrC2540_p1 RrC25447_p1 RrC2544_p1 RrC2544_p3 RrC2573_p2 RrC258_p2 RrC25_p4 RrC25_p5 RrC26095_p1 RrC2610_p1 RrC2624_p1 RrC2626_p3 RrC262_p5 RrC26337_p1 RrC26366_p1
RrC2638_p1 RrC2649_p1 RrC2657_p1 RrC265_p5 RrC2674_p5 RrC268_p6 RrC2691_p3 RrC2700_p1 RrC2717_p1 RrC2724_p1 RrC2727_p2 RrC2729_p4 RrC27313_p1 RrC2743_p4 RrC2754_p1 RrC2759_p1 RrC2759_p2 RrC276_p3 RrC27727_p1 RrC2773_p3 RrC2773_p4 RrC277_p2 RrC277_p5 RrC2780_p4 RrC278_p2
RrC2793_p3 RrC27_p2 RrC281_p6 RrC2823_p4 RrC2827_p2 RrC2847_p1 RrC2853_p1 RrC285_p3 RrC2875_p2 RrC2884_p3 RrC2884_p4 RrC28949_p1 RrC28_p2 RrC28_p3 RrC2907_p2 RrC291_p6 RrC291_p7 RrC2929_p5 RrC292_p7 RrC2961_p2 RrC296_p1 RrC296_p7 RrC2972_p4 RrC2972_p5 RrC297_p5
RrC2993_p2 RrC29_p10 RrC300_p4 RrC30195_p1 RrC30427_p1 RrC304_p4 RrC3058_p6 RrC3067_p1 RrC3068_p2 RrC30_p9 RrC3110_p1 RrC31222_p1 RrC3124_p2 RrC3152_p2 RrC3180_p3 RrC3191_p3 RrC319_p3 RrC32097_p1 RrC3214_p4 RrC3219_p1 RrC321_p3 RrC3231_p4 RrC3242_p2 RrC3245_p2 RrC3245_p3
RrC3245_p4 RrC3255_p4 RrC3280_p2 RrC3286_p2 RrC32_p15 RrC32_p16 RrC3323_p1 RrC3323_p2 RrC3344_p1 RrC3360_p1 RrC3372_p1 RrC337_p1 RrC3395_p1 RrC33_p5 RrC3407_p2 RrC3411_p1 RrC3415_p1 RrC3435_p1 RrC3438_p4 RrC3439_p1 RrC3458_p2 RrC345_p11 RrC346_p3 RrC3470_p1 RrC3482_p1
RrC3500_p3 RrC3514_p1 RrC3517_p2 RrC3535_p1 RrC3549_p2 RrC35594_p1 RrC355_p2 RrC3561_p2 RrC357_p4 RrC3586_p3 RrC3586_p5 RrC35996_p1 RrC359_p8 RrC3603_p1 RrC360_p1 RrC3610_p1 RrC365_p13 RrC3667_p1 RrC3673_p2 RrC3674_p3 RrC3680_p1 RrC36916_p1 RrC3693_p2 RrC3695_p3 RrC3701_p1
RrC3703_p3 RrC3707_p2 RrC370_p2 RrC371_p7 RrC373_p4 RrC3763_p2 RrC378_p5 RrC3794_p2 RrC37_p10 RrC37_p9 RrC3811_p2 RrC38182_p1 RrC3826_p4 RrC382_p6 RrC382_p7 RrC3843_p1 RrC3860_p1 RrC38771_p1 RrC3882_p3 RrC3886_p1 RrC3886_p4 RrC3888_p4 RrC3896_p2 RrC391_p6 RrC3920_p4
RrC3939_p1 RrC3943_p2 RrC3944_p2 RrC394_p1 RrC394_p2 RrC394_p8 RrC395_p3 RrC3975_p1 RrC397_p10 RrC397_p9 RrC39803_p1 RrC3984_p4 RrC3_p2 RrC4002_p1 RrC4005_p1 RrC4014_p1 RrC401_p5 RrC40266_p1 RrC402_p3 RrC4032_p1 RrC4032_p4 RrC4044_p2 RrC4050_p3 RrC4101_p1 RrC4119_p2
RrC4126_p1 RrC4126_p2 RrC4131_p3 RrC413_p9 RrC4143_p1 RrC4158_p2 RrC4161_p2 RrC41_p1 RrC420_p3 RrC420_p4 RrC420_p5 RrC42105_p1 RrC4222_p2 RrC4223_p2 RrC4226_p3 RrC4231_p1 RrC4233_p4 RrC4244_p2 RrC4247_p1 RrC4262_p1 RrC4272_p2 RrC4283_p3 RrC4283_p4 RrC4289_p4 RrC429_p3
RrC429_p7 RrC4334_p3 RrC4344_p2 RrC4346_p2 RrC436_p7 RrC4375_p3 RrC4379_p3 RrC4379_p4 RrC43_p11 RrC4416_p3 RrC4418_p4 RrC4418_p5 RrC442_p6 RrC4435_p1 RrC44414_p1 RrC4447_p1 RrC4447_p4 RrC4447_p5 RrC4479_p2 RrC449_p3 RrC4528_p2 RrC452_p5 RrC4536_p2 RrC4538_p3 RrC4541_p1
RrC4572_p2 RrC4606_p2 RrC4617_p2 RrC4617_p3 RrC4634_p1 RrC46542_p1 RrC46825_p1 RrC4695_p1 RrC4700_p2 RrC4702_p1 RrC4706_p3 RrC4706_p4 RrC4723_p2 RrC4724_p4 RrC472_p3 RrC472_p4 RrC4750_p2 RrC4752_p1 RrC4767_p2 RrC4786_p2 RrC4789_p1 RrC4789_p2 RrC4790_p2 RrC4799_p3 RrC480_p3
RrC4827_p1 RrC4835_p3 RrC4849_p1 RrC4868_p1 RrC486_p4 RrC48_p16 RrC4901_p1 RrC4925_p2 RrC4936_p2 RrC4965_p2 RrC4993_p2 RrC4995_p2 RrC4998_p3 RrC4_p11 RrC4_p20 RrC4_p6 RrC5047_p2 RrC5065_p2 RrC5087_p1 RrC51078_p1 RrC5112_p1 RrC511_p4 RrC5120_p3 RrC5178_p4 RrC5185_p1
RrC518_p4 RrC5200_p2 RrC5204_p1 RrC5206_p1 RrC5223_p1 RrC525_p4 RrC5262_p2 RrC5275_p2 RrC5283_p2 RrC529_p8 RrC5313_p2 RrC5322_p2 RrC5341_p3 RrC5351_p1 RrC5358_p2 RrC5362_p2 RrC5380_p2 RrC5385_p1 RrC538_p2 RrC5404_p1 RrC540_p2 RrC5412_p3 RrC541_p4 RrC5471_p1 RrC5473_p3
RrC548_p3 RrC5491_p1 RrC54_p10 RrC5532_p1 RrC5544_p2 RrC5550_p2 RrC5550_p3 RrC5558_p3 RrC5584_p2 RrC558_p3 RrC558_p4 RrC563_p4 RrC5643_p1 RrC5679_p1 RrC567_p3 RrC5716_p2 RrC573_p2 RrC574_p4 RrC5757_p1 RrC5771_p1 RrC5791_p3 RrC5798_p1 RrC5817_p1 RrC5831_p1 RrC5839_p4
RrC5843_p3 RrC588_p3 RrC5925_p4 RrC592_p2 RrC5945_p3 RrC5971_p2 RrC597_p6 RrC5993_p2 RrC5998_p1 RrC5_p8 RrC6026_p1 RrC6058_p1 RrC6068_p1 RrC6068_p2 RrC6074_p4 RrC6098_p2 RrC6126_p1 RrC6128_p2 RrC6135_p2 RrC6141_p1 RrC6146_p3 RrC6166_p1 RrC617_p3 RrC61_p6 RrC620_p2
RrC620_p5 RrC6211_p1 RrC621_p5 RrC6222_p3 RrC6245_p2 RrC6260_p3 RrC6280_p1 RrC6286_p3 RrC6292_p1 RrC6314_p2 RrC6318_p3 RrC6352_p1 RrC6356_p2 RrC6366_p1 RrC6379_p2 RrC638_p2 RrC63_p14 RrC6403_p2 RrC6423_p2 RrC6457_p1 RrC645_p6 RrC6485_p2 RrC64_p10 RrC651_p4 RrC6526_p1
RrC656_p1 RrC6576_p3 RrC6595_p2 RrC6606_p2 RrC6638_p2 RrC6640_p1 RrC6652_p2 RrC6673_p1 RrC6720_p2 RrC6769_p1 RrC6778_p2 RrC6785_p1 RrC6786_p2 RrC6799_p1 RrC6808_p1 RrC6817_p2 RrC6819_p2 RrC6820_p3 RrC682_p1 RrC6872_p1 RrC6894_p1 RrC6926_p2 RrC6933_p3 RrC6938_p2 RrC693_p3
RrC693_p4 RrC7000_p1 RrC7036_p1 RrC7037_p2 RrC7052_p1 RrC7100_p1 RrC7128_p1 RrC715_p5 RrC7167_p3 RrC7181_p1 RrC718_p2 RrC718_p3 RrC7198_p1 RrC71_p9 RrC720_p1 RrC7217_p2 RrC7228_p2 RrC726_p5 RrC7292_p1 RrC7324_p3 RrC7326_p1 RrC7355_p2 RrC735_p6 RrC7365_p2 RrC737_p9
RrC7384_p1 RrC7396_p3 RrC7400_p1 RrC741_p3 RrC741_p4 RrC7421_p3 RrC7425_p3 RrC742_p4 RrC744_p1 RrC744_p3 RrC7450_p1 RrC7459_p1 RrC7465_p2 RrC7483_p1 RrC74_p2 RrC7500_p2 RrC7505_p1 RrC7510_p2 RrC7533_p2 RrC7567_p2 RrC7577_p4 RrC7592_p3 RrC7611_p1 RrC7631_p1 RrC7633_p1
RrC7647_p1 RrC764_p5 RrC7673_p2 RrC7673_p3 RrC7686_p2 RrC7714_p1 RrC7750_p2 RrC776_p2 RrC7782_p1 RrC7816_p1 RrC7818_p1 RrC7831_p1 RrC7832_p1 RrC784_p7 RrC786_p4 RrC786_p5 RrC7881_p1 RrC7895_p1 RrC7905_p1 RrC7913_p1 RrC7928_p2 RrC7931_p1 RrC7948_p2 RrC797_p1 RrC805_p5
RrC80_p13 RrC810_p2 RrC8124_p2 RrC8158_p1 RrC8160_p1 RrC8182_p2 RrC8188_p2 RrC819_p2 RrC8216_p2 RrC8224_p1 RrC823_p11 RrC824_p4 RrC828_p6 RrC82_p13 RrC8309_p2 RrC8378_p1 RrC8386_p2 RrC838_p2 RrC83_p4 RrC845_p1 RrC845_p2 RrC8501_p1 RrC8524_p2 RrC8563_p1 RrC85_p1
RrC85_p8 RrC85_p9 RrC867_p2 RrC867_p6 RrC867_p9 RrC872_p4 RrC873_p6 RrC874_p5 RrC8754_p1 RrC8754_p2 RrC8776_p1 RrC877_p8 RrC8923_p2 RrC8950_p1 RrC8979_p2 RrC9081_p1 RrC90_p6 RrC912_p3 RrC912_p4 RrC9156_p2 RrC922_p3 RrC9267_p2 RrC928_p1 RrC9304_p1 RrC9314_p2
RrC9352_p1 RrC9384_p2 RrC9405_p1 RrC944_p8 RrC94_p5 RrC94_p9 RrC9509_p2 RrC9510_p2 RrC9529_p3 RrC9537_p1 RrC9608_p1 RrC9716_p1 RrC973_p6 RrC974_p4 RrC9753_p1 RrC982_p5 RrC9861_p1 RrC98_p6 RrC98_p7 RrC992_p2 RrC992_p6 RrC9987_p1 RrC9_p14

Regulon: RrC10606_p1 targets
